# alpha-Linolenic acid metabolism - Tessaracoccus flavus
KEGG pathway tfl00592
Organism: Tessaracoccus flavus (Prokaryotes > Bacteria > Actinomycetota > Tessaracoccus)
Projected from a reference pathway through KEGG orthologs, so not all of it need apply to this organism.
Class: Metabolism > Lipid metabolism

[Reactions]
- OPC8-CoA => trans-2-Enoyl-OPC8-CoA. OPC8-CoA + FAD <=> trans-2-Enoyl-OPC8-CoA + FADH2 (R07888, EC 1.3.3.6). Catalysed by acyl-CoA oxidase: RPIT_01915.
- OPC6-CoA => trans-2-Enoyl-OPC6-CoA. OPC6-CoA + FAD <=> trans-2-Enoyl-OPC6-CoA + FADH2 (R07892, EC 1.3.3.6). Catalysed by acyl-CoA oxidase: RPIT_01915.
- OPC4-CoA => trans-2-Enoyl-OPC4-CoA. OPC4-CoA + FAD <=> trans-2-Enoyl-OPC4-CoA + FADH2 (R07896, EC 1.3.3.6). Catalysed by acyl-CoA oxidase: RPIT_01915.
